Nucleotide Salvage Pathway in Bosea robiniae DSM 26672
Subsystem of EMBL GEMs Bosea robiniae DSM 26672, a genome-scale metabolic model of Bosea robiniae DSM 26672. It holds 98 reactions and 61 genes.
The model file names no subsystems; reactions are grouped by the subsystem or pathway that their identifiers have in BiGG, VMH, KEGG or MetaCyc, so a group may be only a fragment of its pathway.

- 2',3'-Cyclic UMP + H2O -> 3'-UMP + H+ in the periplasm. 2',3'-cyclic-nucleotide phosphodiesterase (UMP) (periplasm) (EC 3.1.4.16), encoded by WP_091855587.1.
- 3'-UMP + H2O -> Phosphate + Uridine in the periplasm. 3'-nucleotidase (UMP) (periplasm) (EC 3.1.3.6), encoded by WP_091855587.1.
- 2',3'-Cyclic CMP + H2O -> 3'-cmp + H+ in the periplasm. 2',3'-cyclic-nucleotide phosphodiesterase (CMP) (periplasm) (EC 3.1.4.16), encoded by WP_091855587.1.
- 3'-cmp + H2O -> Cytidine + Phosphate in the periplasm. 3'-nucleotidase (CMP) (periplasm) (EC 3.1.3.6), encoded by WP_091855587.1.
- 2',3'-Cyclic AMP + H2O -> 3'-AMP + H+ in the periplasm. 2',3'-cyclic-nucleotide phosphodiesterase (AMP) (periplasm) (EC 3.1.4.16), encoded by WP_091855587.1.
- 3'-AMP + H2O -> Adenosine + Phosphate in the periplasm. 3'-nucleotidase (AMP) (periplasm) (EC 3.1.3.6), encoded by WP_091855587.1.
- 2',3'-Cyclic GMP + H2O -> 3'-GMP + H+ in the periplasm. 2',3'-cyclic-nucleotide phosphodiesterase (GMP) (periplasm) (EC 3.1.4.16), encoded by WP_091855587.1.
- 3'-GMP + H2O -> Guanosine + Phosphate in the periplasm. 3'-nucleotidase (GMP) (periplasm) (EC 3.1.3.6), encoded by WP_091855587.1.
- AMP + ATP <-> 2 ADP in the cytosol. Adenylate kinase (EC 2.7.4.3), encoded by WP_091861291.1.
- AMP + GTP <-> ADP + GDP in the cytosol. Adentylate kinase (GTP) (EC 2.7.4.4), encoded by WP_091861291.1.
- ATP -> CAMP + Diphosphate in the cytosol. Adenylate cyclase (EC 4.6.1.1), encoded by WP_091856901.1.
- CAMP + H2O -> AMP + H+ in the cytosol. 3',5'-cyclic-nucleotide phosphodiesterase (EC 3.1.4.53), encoded by WP_091856763.1 or WP_091861378.1.
- AMP + H2O -> Adenine + Alpha-D-Ribose 5-phosphate in the cytosol. AMP nucleosidase (EC 3.2.2.4), encoded by WP_091857308.1.
- Adenine + H+ + H2O -> Hypoxanthine + Ammonium in the cytosol. Adenine deaminase (EC 3.5.4.2), encoded by WP_091855457.1.
- H2O + Hypoxanthine + NAD+ -> H+ + NADH + Xanthine in the cytosol. Hypoxanthine dehydrogenase (EC 1.17.1.4), encoded by WP_091856577.1 or WP_091856578.1 or (WP_091855753.1 and WP_091855754.1).
- Phosphate + Xanthosine <-> Alpha-D-Ribose 1-phosphate + Xanthine in the cytosol. Purine-nucleoside phosphorylase (Xanthosine) (EC 2.4.2.1), encoded by WP_091857415.1.
- Adenosine + Phosphate <-> Adenine + Alpha-D-Ribose 1-phosphate in the cytosol. Purine-nucleoside phosphorylase (Adenosine) (EC 2.4.2.1), encoded by WP_091857415.1.
- Adenine + 5-Phospho-alpha-D-ribose 1-diphosphate -> AMP + Diphosphate in the cytosol. Adenine phosphoribosyltransferase (EC 2.4.2.8), encoded by WP_061970256.1 or WP_061970588.1.
- Deoxyadenosine + Phosphate <-> 2-Deoxy-D-ribose 1-phosphate + Adenine in the cytosol. Purine-nucleoside phosphorylase (Deoxyadenosine) (EC 2.4.2.1), encoded by WP_091857415.1.
- Deoxyuridine + Phosphate <-> 2-Deoxy-D-ribose 1-phosphate + Uracil in the cytosol. Deoxyuridine phosphorylase (EC 2.4.2.4), encoded by WP_091857411.1 or WP_091857415.1.
- Deoxyguanosine + Phosphate <-> 2-Deoxy-D-ribose 1-phosphate + Guanine in the cytosol. Purine-nucleoside phosphorylase (Deoxyguanosine) (EC 2.4.2.4), encoded by WP_091857415.1.
- Deoxyinosine + Phosphate <-> 2-Deoxy-D-ribose 1-phosphate + Hypoxanthine in the cytosol. Purine-nucleoside phosphorylase (Deoxyinosine) (EC 2.4.2.4), encoded by WP_091857415.1.
- Phosphate + Thymidine <-> 2-Deoxy-D-ribose 1-phosphate + Thymine in the cytosol. Thymidine phosphorylase (EC 2.4.2.4), encoded by WP_091857411.1.
- Hypoxanthine + 5-Phospho-alpha-D-ribose 1-diphosphate -> IMP + Diphosphate in the cytosol. Hypoxanthine phosphoribosyltransferase (Hypoxanthine) (EC 2.4.2.8), encoded by WP_061967013.1 or WP_061970588.1.
- H2O + IMP -> Inosine + Phosphate in the cytosol. 5'-nucleotidase (IMP) (EC 3.1.3.5), encoded by WP_091861131.1.
- H2O + Inosine -> Hypoxanthine + D-Ribose in the cytosol. Inosine hydrolase (EC 3.2.2.8), encoded by WP_091861832.1.
- Inosine + Phosphate <-> Hypoxanthine + Alpha-D-Ribose 1-phosphate in the cytosol. Purine-nucleoside phosphorylase (Inosine) (EC 2.4.2.15), encoded by WP_091857415.1.
- Guanosine + Phosphate <-> Guanine + Alpha-D-Ribose 1-phosphate in the cytosol. Purine-nucleoside phosphorylase (Guanosine) (EC 2.4.2.15), encoded by WP_091857415.1.
- Guanine + H+ + H2O -> Ammonium + Xanthine in the cytosol. Guanine deaminase (EC 3.5.4.3), encoded by WP_091855752.1 or WP_091856079.1.
- H2O + NAD+ + Xanthine -> H+ + NADH + Urate in the cytosol. Xanthine dehydrogenase (EC 1.17.1.4), encoded by WP_091856577.1 or WP_091856578.1 or (WP_091855753.1 and WP_091855754.1).
- 5-Phospho-alpha-D-ribose 1-diphosphate + Xanthine -> Diphosphate + Xanthosine 5'-phosphate in the cytosol. Xanthine phosphoribosyltransferase (EC 2.4.2.8), encoded by WP_061967013.1 or WP_061970588.1.
- H2O + Xanthosine 5'-phosphate -> Phosphate + Xanthosine in the cytosol. 5'-nucleotidase (XMP) (EC 3.1.3.5), encoded by WP_091861131.1.
- H2O + Xanthosine -> D-Ribose + Xanthine in the cytosol. Xanthosine hydrolase (EC 3.2.2.1), encoded by WP_091861832.1.
- Guanine + 5-Phospho-alpha-D-ribose 1-diphosphate -> GMP + Diphosphate in the cytosol. Guanine phosphoribosyltransferase (EC 2.4.2.8), encoded by WP_061967013.1 or WP_061970588.1.
- ATP + GMP <-> ADP + GDP in the cytosol. Guanylate kinase (GMP:ATP) (EC 2.7.4.8), encoded by WP_061968109.1.
- GMP + H2O -> Guanosine + Phosphate in the cytosol. 5'-nucleotidase (GMP) (EC 3.1.3.5), encoded by WP_091861131.1.
- 5,6-dihydrouracil + NAD+ <-> H+ + NADH + Uracil in the cytosol. Dihydrouracil dehydrogenase (NAD) (EC 1.3.1.1), no gene assigned.
- H+ + NADH + O2 + Uracil -> NAD+ + Ureidoacrylate peracid in the cytosol. Pyrimidine oxygenase, encoded by WP_091856189.1 and WP_091856566.1.
- H2O + Ureidoacrylate peracid -> Carbamate + H+ + Peroxyaminoacrylate in the cytosol. Peroxyureidoacrylate hydrolase (EC 3.5.1.110), no gene assigned.
- Carbamate + 2 H+ -> CO2 + Ammonium in the cytosol. Carbamate deaminase (EC 4.2.1.104), spontaneous (no gene).
- NADH + Peroxyaminoacrylate -> 3-Aminoacrylate + H2O + NAD+ in the cytosol. Peroxyaminoacrylate reductase, encoded by WP_091856337.1.
- 3-Aminoacrylate + H+ + H2O -> Malonate semialdehyde + Ammonium in the cytosol. 3-aminoacrylate hydrolase (EC 3.5.1.-), encoded by WP_061971538.1 or WP_091858355.1.
- 5-Phospho-alpha-D-ribose 1-diphosphate + Uracil -> Diphosphate + UMP in the cytosol. Uracil phosphoribosyltransferase (EC 2.4.2.9), encoded by WP_061964799.1.
- H2O + UMP -> Phosphate + Uridine in the cytosol. 5'-nucleotidase (UMP) (EC 3.1.3.5), encoded by WP_091855828.1 or WP_091857458.1 or WP_091861131.1.
- ATP + UMP <-> ADP + UDP in the cytosol. UMP kinase (EC 2.7.4.4), encoded by WP_061968066.1 or WP_091857252.1.
- ATP + H+ + H2O -> ITP + Ammonium in the cytosol. ATP amine hydrolysis (spontaneous) (EC 3.5.4.18), spontaneous (no gene).
- AMP + ITP <-> ADP + IDP in the cytosol. Adentylate kinase (ITP), encoded by WP_091861291.1.
- H2O + ITP -> H+ + IMP + Diphosphate in the cytosol. Nucleoside triphosphate pyrophosphorylase (itp) (EC 3.6.1.8), encoded by WP_091857389.1.
- Cytosine + H+ + H2O -> Ammonium + Uracil in the cytosol. Cytosine deaminase (EC 3.5.4.1), encoded by WP_091855922.1 or WP_091856996.1 or WP_091858346.1.
- ATP + CMP <-> ADP + CDP in the cytosol. Cytidylate kinase (CMP) (EC 2.7.4.25), encoded by WP_091857252.1.
- ATP + CDP <-> ADP + CTP in the cytosol. Nucleoside-diphosphate kinase (ATP:CDP) (EC 2.7.4.6), encoded by WP_091855446.1 or WP_091861291.1.
- CTP + H2O -> CMP + H+ + Diphosphate in the cytosol. Nucleoside triphosphate pyrophosphorylase (ctp) (EC 3.6.1.8), encoded by WP_061965863.1 or WP_091858815.1 or WP_091859272.1 or WP_091859461.1.
- CDP + Reduced thioredoxin -> DCDP + H2O + Oxidized thioredoxin in the cytosol. Ribonucleoside-diphosphate reductase (CDP) (EC 1.17.4.1), encoded by WP_061971781.1 or WP_091859791.1.
- ATP + DCMP <-> ADP + DCDP in the cytosol. Cytidylate kinase (dCMP) (EC 2.7.4.25), encoded by WP_091857252.1.
- ATP + DCDP <-> ADP + DCTP in the cytosol. Nucleoside-diphosphate kinase (ATP:dCDP) (EC 2.7.4.6), encoded by WP_091855446.1 or WP_091861291.1.
- DCTP + H2O -> DCMP + H+ + Diphosphate in the cytosol. Nucleoside triphosphate pyrophosphorylase (dctp) (EC 3.6.1.65), encoded by WP_061965863.1 or WP_091858815.1 or WP_091859272.1 or WP_091859461.1.
- DCMP + H2O -> Deoxycytidine + Phosphate in the cytosol. 5'-nucleotidase (dCMP) (EC 3.1.3.89), encoded by WP_091861131.1.
- Deoxycytidine + H+ + H2O -> Deoxyuridine + Ammonium in the cytosol. Deoxycytidine deaminase (EC 3.5.4.5), encoded by WP_091857417.1.
- 2 GTP -> 2 Diphosphate + Cyclic diguanosine monophosphate in the cytosol. Diguanylate cyclase, encoded by WP_082617373.1 or WP_091855621.1 or WP_091855985.1 or WP_091856045.1 or WP_091856273.1 or WP_091856454.1 or WP_091857058.1 or WP_091859123.1 or WP_091859517.1 or WP_091859879.1 or WP_091861003.1 or WP_091861378.1.
- GTP + H+ + H2O -> Ammonium + XTP in the cytosol. GTP amine hydrolysis (spontaneous), spontaneous (no gene).
- H2O + XTP -> H+ + Diphosphate + Xanthosine 5'-phosphate in the cytosol. Nucleoside triphosphate pyrophosphorylase (xtp) (EC 3.6.1.66), encoded by WP_091857389.1.
- H2O + 5-Phosphoguanylyl(3->5)guanosine -> 2 GMP + H+ in the cytosol. Linear diguanylate phosphodiesterase, no gene assigned.
- ATP + GDP <-> ADP + GTP in the cytosol. Nucleoside-diphosphate kinase (ATP:GDP) (EC 2.7.4.6), encoded by WP_091855446.1 or WP_091861291.1.
- ATP + UDP <-> ADP + UTP in the cytosol. Nucleoside-diphosphate kinase (ATP:UDP) (EC 2.7.4.6), encoded by WP_091855446.1 or WP_091861291.1.
- H2O + UTP -> H+ + Diphosphate + UMP in the cytosol. Nucleoside triphosphate pyrophosphorylase (utp) (EC 3.6.1.8), encoded by WP_091859461.1.
- ATP + H+ + Nicotinate D-ribonucleotide <-> Deamino-NAD+ + Diphosphate in the cytosol. Nicotinate-nucleotide adenylyltransferase (EC 2.7.7.18), encoded by WP_061971326.1.
- CMP + H2O -> Cytidine + Phosphate in the cytosol. 5'-nucleotidase (CMP) (EC 3.1.3.91), encoded by WP_091857458.1 or WP_091861131.1.
- Cytidine + H+ + H2O -> Ammonium + Uridine in the cytosol. Cytidine deaminase (EC 3.5.4.5), encoded by WP_091857417.1.
- AMP + H2O -> Adenosine + Phosphate in the cytosol. 5'-nucleotidase (AMP) (EC 3.1.3.5), encoded by WP_091861131.1.
- Adenosine + H+ + H2O -> Inosine + Ammonium in the cytosol. Adenosine deaminase (EC 3.5.4.4), encoded by WP_061970882.1.
- Adenosine + ATP -> ADP + AMP + H+ in the cytosol. Adenosine kinase (EC 2.7.1.74), encoded by WP_091861291.1 or WP_091862817.1.
- GTP + H2O -> GMP + H+ + Diphosphate in the cytosol. Nucleoside triphosphate pyrophosphorylase (gtp) (EC 3.6.1.8), encoded by WP_061965863.1 or WP_091859461.1.
- ATP + H2O -> AMP + H+ + Diphosphate in the cytosol. Nucleoside triphosphate pyrophosphorylase (atp) (EC 3.6.1.8), encoded by WP_091859461.1.
- H+ + Phosphoenolpyruvate + UDP -> Pyruvate + UTP in the cytosol. Pyruvate kinase(2) (EC 2.7.1.40), no gene assigned.
- ADP + Reduced thioredoxin -> DADP + H2O + Oxidized thioredoxin in the cytosol. Ribonucleoside-diphosphate reductase (ADP) (EC 1.17.4.1), encoded by WP_061971781.1 or WP_091859791.1.
- ATP + DAMP <-> ADP + DADP in the cytosol. Deoxyadenylate kinase (EC 2.7.4.3), encoded by WP_091861291.1.
- ATP + DADP <-> ADP + DATP in the cytosol. Nucleoside-diphosphate kinase (ATP:dADP) (EC 2.7.4.6), encoded by WP_091855446.1 or WP_091861291.1.
- DATP + H+ + H2O -> DITP + Ammonium in the cytosol. DATP amine hydrolysis (spontaneous), spontaneous (no gene).
- DITP + H2O -> DIMP + H+ + Diphosphate in the cytosol. Nucleoside triphosphate pyrophosphorylase (ditp) (EC 3.6.1.66), encoded by WP_091857389.1.
- DIMP + H2O -> Deoxyinosine + Phosphate in the cytosol. 5'-nucleotidase (dIMP), encoded by WP_091861131.1.
- DATP + H2O -> DAMP + H+ + Diphosphate in the cytosol. Nucleoside triphosphate pyrophosphorylase (datp) (EC 3.6.1.19), encoded by WP_091859461.1.
- DAMP + H2O -> Deoxyadenosine + Phosphate in the cytosol. 5'-nucleotidase (dAMP) (EC 3.1.3.89), encoded by WP_091861131.1.
- GDP + Reduced thioredoxin -> DGDP + H2O + Oxidized thioredoxin in the cytosol. Ribonucleoside-diphosphate reductase (GDP) (EC 1.17.4.1), encoded by WP_061971781.1 or WP_091859791.1.
- ATP + DGMP <-> ADP + DGDP in the cytosol. Deoxyguanylate kinase (dGMP:ATP) (EC 2.7.4.8), encoded by WP_061968109.1.
- ATP + DGDP <-> ADP + DGTP in the cytosol. Nucleoside-diphosphate kinase (ATP:dGDP) (EC 2.7.4.6), encoded by WP_091855446.1 or WP_091861291.1.
- DGTP + H2O -> DGMP + H+ + Diphosphate in the cytosol. Nucleoside triphosphate pyrophosphorylase (dgtp) (EC 3.6.1.19), encoded by WP_061965863.1 or WP_091859461.1.
- DGMP + H2O -> Deoxyguanosine + Phosphate in the cytosol. 5'-nucleotidase (dGMP) (EC 3.1.3.89), encoded by WP_091861131.1.
- DGTP + H2O -> Deoxyguanosine + Inorganic triphosphate in the cytosol. Nucleoside triphosphate tripolyhydrolase (EC 3.1.5.1), encoded by WP_091861162.1.
- Reduced thioredoxin + UDP -> DUDP + H2O + Oxidized thioredoxin in the cytosol. Ribonucleoside-diphosphate reductase (UDP) (EC 1.17.4.1), encoded by WP_061971781.1 or WP_091859791.1.
- ATP + DUDP <-> ADP + DUTP in the cytosol. Nucleoside-diphosphate kinase (ATP:dUDP) (EC 2.7.4.6), encoded by WP_091855446.1 or WP_091861291.1.
- DUTP + H2O -> DUMP + H+ + Diphosphate in the cytosol. DUTP diphosphatase (EC 3.6.1.23), encoded by WP_091857441.1.
- DUMP + H2O -> Deoxyuridine + Phosphate in the cytosol. 5'-nucleotidase (dUMP) (EC 3.1.3.89), encoded by WP_091855828.1 or WP_091861131.1.
- DUMP + 5,10-Methylenetetrahydrofolate -> 7,8-Dihydrofolate + DTMP in the cytosol. Thymidylate synthase (EC 2.1.1.45), encoded by WP_091856468.1.
- ATP + DTMP <-> ADP + DTDP in the cytosol. DTMP kinase (EC 2.7.4.9), encoded by WP_091859427.1.
- ATP + DTDP <-> ADP + DTTP in the cytosol. Nucleoside-diphosphate kinase (ATP:dTDP) (EC 2.7.4.6), encoded by WP_091855446.1 or WP_091861291.1.
- DTTP + H2O -> DTMP + H+ + Diphosphate in the cytosol. Nucleoside triphosphate pyrophosphorylase (dttp) (EC 3.6.1.19), encoded by WP_091859461.1.
- DTMP + H2O -> Phosphate + Thymidine in the cytosol. 5'-nucleotidase (dTMP) (EC 3.1.3.89), encoded by WP_091855828.1 or WP_091861131.1.
- ATP + DUMP <-> ADP + DUDP in the cytosol. Uridylate kinase (dUMP) (EC 2.7.4.9), encoded by WP_061968066.1.

Genes: WP_091855587.1, WP_061971538.1, WP_091858355.1, WP_061970882.1, WP_091855457.1, WP_091861291.1, WP_091856901.1, WP_091862817.1, WP_061970256.1, WP_061970588.1, WP_091857308.1, WP_091855922.1, WP_091856996.1, WP_091858346.1, WP_091857417.1, WP_091857252.1, WP_061968109.1, WP_082617373.1, WP_091855621.1, WP_091855985.1, WP_091856045.1, WP_091856273.1, WP_091856454.1, WP_091857058.1, WP_091859123.1, WP_091859517.1, WP_091859879.1, WP_091861003.1, WP_091861378.1, WP_091859427.1, WP_091857411.1, WP_091857415.1, WP_091857441.1, WP_091855752.1, WP_091856079.1, WP_061967013.1, WP_091856577.1, WP_091856578.1, WP_091855753.1, WP_091855754.1, WP_091861832.1, WP_091855446.1, WP_061971326.1, WP_091855828.1, WP_091861131.1, WP_091857458.1, WP_061965863.1, WP_091859461.1, WP_091857389.1, WP_091858815.1, WP_091859272.1, WP_091861162.1, WP_091856763.1, WP_091856337.1, WP_091856189.1, WP_091856566.1, WP_061971781.1, WP_091859791.1, WP_091856468.1, WP_061968066.1, WP_061964799.1